Organism: Thalassotalea agarivorans. Proteins placed by automatic annotation (unreviewed entries).

Sub-pathway: isopentenyl diphosphate from 1-deoxy-D-xylulose 5-phosphate
Step 1 of 6: 1-deoxy-D-xylulose-5-phosphate reductoisomerase (EC 1.1.1.267). Genes: dxr (SAMN05660429_00573, A0A1H9ZSV2)
  2-C-methyl-D-erythritol 4-phosphate + NADP(+) = 1-deoxy-D-xylulose 5-phosphate + NADPH + H(+) [RHEA:13717]
Step 2 of 6: 2-C-methyl-D-erythritol 4-phosphate cytidylyltransferase (EC 2.7.7.60). Genes: ispD (SAMN05660429_00411, A0A1H9ZDS2)
  2-C-methyl-D-erythritol 4-phosphate + CTP + H(+) = 4-CDP-2-C-methyl-D-erythritol + diphosphate [RHEA:13429]
Step 3 of 6: 4-(cytidine 5'-diphospho)-2-C-methyl-D-erythritol kinase (EC 2.7.1.148). Genes: ispE (SAMN05660429_02091, A0A1I0FFL3)
  4-CDP-2-C-methyl-D-erythritol + ATP = 4-CDP-2-C-methyl-D-erythritol 2-phosphate + ADP + H(+) [RHEA:18437]
Step 4 of 6: 2-C-methyl-D-erythritol 2,4-cyclodiphosphate synthase (EC 4.6.1.12). Genes: ispF (SAMN05660429_00412, A0A1H9ZDP8)
  4-CDP-2-C-methyl-D-erythritol 2-phosphate = 2-C-methyl-D-erythritol 2,4-cyclic diphosphate + CMP [RHEA:23864]
Step 5 of 6: (E)-4-hydroxy-3-methylbut-2-enyl-diphosphate synthase (flavodoxin) (EC 1.17.7.3). Genes: ispG (SAMN05660429_00189, A0A1H9YEA9)
  (2E)-4-hydroxy-3-methylbut-2-enyl diphosphate + oxidized [flavodoxin] + H2O + 2 H(+) = 2-C-methyl-D-erythritol 2,4-cyclic diphosphate + reduced [flavodoxin] [RHEA:43604]
Step 6 of 6: 4-hydroxy-3-methylbut-2-enyl diphosphate reductase (EC 1.17.7.4). Genes: ispH (SAMN05660429_00330, A0A1H9YSF2)
  dimethylallyl diphosphate + 2 oxidized [2Fe-2S]-[ferredoxin] + H2O = (2E)-4-hydroxy-3-methylbut-2-enyl diphosphate + 2 reduced [2Fe-2S]-[ferredoxin] + 2 H(+) [RHEA:24825]
  isopentenyl diphosphate + 2 oxidized [2Fe-2S]-[ferredoxin] + H2O = (2E)-4-hydroxy-3-methylbut-2-enyl diphosphate + 2 reduced [2Fe-2S]-[ferredoxin] + 2 H(+) [RHEA:24488]

Pathway: isopentenyl diphosphate biosynthesis via DXP pathway (isoprenoid biosynthesis) in Thalassotalea agarivorans.
